# Cell division > DNA replication > organelle machinery > RNA primer removal > plastidial RNA exonuclease

Organism: Solanum lycopersicum
Source: MapMan bin assignment (MapMan store resource 539)

Genes assigned to this bin (1):
- LOC101264171 (uncharacterized LOC101264171)

Identifier: 13.1.6.6.1
Parent bin: Cell division > DNA replication > organelle machinery > RNA primer removal
